Organism: Capsicum annuum
Source: MapMan bin assignment (PLAZA 5.0)

Regulatory protein (2):
CAN.G219.62, CAN.G676.68

MapMan bin: Cell wall organisation > cellulose > cellulose synthase complex (CSC) > CSC assembly
Identifier: 21.1.1.2
Parent bin: Cell wall organisation > cellulose > cellulose synthase complex (CSC)
Child terms with annotated genes: Cell wall organisation > cellulose > cellulose synthase complex (CSC) > CSC assembly > regulatory protein (STELLO) (2)
